One subsystem of EMBL GEMs Microtetraspora glauca NRRL B 3735, a genome-scale metabolic model of Microtetraspora glauca NRRL B 3735: 10 reactions and 9 genes.
The model file names no subsystems; reactions are grouped by the subsystem or pathway that their identifiers have in BiGG, VMH, KEGG or MetaCyc, so a group may be only a fragment of its pathway.

1. Alpha amylase, EC 3.2.1.1
   Starch -> Dextrin  (extracellular space)
   Genes: WP_030497266.1

2. Aldehyde dehydrogenase  propanal  NAD
   H2O + NAD+ + Propanal -> 2 H+ + NADH + Propionate (n-C3:0)  (cytosol)
   Genes: WP_030495847.1 or WP_030496882.1

3. Aldehyde dehydrogenase  aminoacetaldehyde  NAD
   H2O + NAD+ + Aminoacetaldehyde -> Glycine + H+ + NADH  (cytosol)
   Genes: WP_030495847.1 or WP_030496882.1

4. Aldehyde dehydrogenase  hexanal  NAD, EC 1.2.1.3, 1.2.1.36, 1.2.1.48
   H2O + NAD+ + Hexanal -> 2 H+ + Hexanoate (n-C6:0) + NADH  (cytosol)
   Genes: WP_030495847.1 or WP_030496882.1

5. Arabinose reductase, EC 1.1.1.2, 1.1.1.21
   L-Arabinose + H+ + NADPH <-> NADP+ + L Arabinitol  (cytosol)
   Genes: WP_030495408.1

6. Glyoxalate carboligase, EC 4.1.1.47
   2 Glyoxylate + H+ -> CO2 + 2 Hydroxy 3 oxopropanoate  (cytosol)

7. 2 hydroxy 3 oxopropionate reductase  NAD, EC 1.1.1, 1.1.1.60
   (R)-Glycerate + NAD+ <-> H+ + NADH + 2 Hydroxy 3 oxopropanoate  (cytosol)
   Genes: WP_030494789.1

8. Inositol catabolic reactions  lumped
   ATP + 2-Inosose -> ADP + Dihydroxyacetone phosphate + 2 H+ + Malonate semialdehyde  (cytosol)

9. Alpha N arabinofuranosidase
   3 H2O + Alpha L Arabinan -> 3 L-Arabinose  (extracellular space)
   Genes: WP_030493095.1 or WP_030493097.1

10. Salicin 6 phosphate glucohydrolase, EC 3.2.1.86
   H2O + Salicin 6-phosphate -> D-Glucose 6-phosphate + 2 Hydroxymethyl phenol  (cytosol)
   Genes: WP_030494026.1 or WP_030497004.1

Genes: WP_030497266.1, WP_030495847.1, WP_030496882.1, WP_030495408.1, WP_030494789.1, WP_030493095.1, WP_030493097.1, WP_030494026.1, WP_030497004.1

Subsystem: Carbohydrates and related molecules